XMP biosynthesis via de novo pathway in Luteimonas terrae

Class: Purine metabolism. Proteins placed by automatic annotation (unreviewed entries).

Sub-pathway: XMP from IMP
Step 1 of 1: IMP dehydrogenase (EC 1.1.1.205). Genes: guaB (E2F49_04025, A0A4R5UD66)
  IMP + NAD(+) + H2O = XMP + NADH + H(+) [RHEA:11708]
